Organism: Prasinoderma coloniale
Source: MapMan bin assignment (PLAZA 5.0)

Genes assigned to this bin (1):
- PRCOL_00006284

MapMan bin: RNA processing > pre-mRNA splicing > U1/U2/U4/U5-associated Sm accessory ribonucleoprotein complex > component Sm-G
Identifier: 16.2.2.7
Parent bin: RNA processing > pre-mRNA splicing > U1/U2/U4/U5-associated Sm accessory ribonucleoprotein complex
